# Lipid metabolism > fatty acid biosynthesis > endoplasmic reticulum-localized fatty acid elongase (FAE) system > fatty acid elongation complex > enoyl-CoA reductase (ECR)

Organism: Solanum lycopersicum
Source: MapMan bin assignment (PLAZA 5.0)

Genes assigned to this bin (1):
- LOC101263911 (very-long-chain enoyl-CoA reductase)

Identifier: 5.1.6.1.3
Parent bin: Lipid metabolism > fatty acid biosynthesis > endoplasmic reticulum-localized fatty acid elongase (FAE) system > fatty acid elongation complex
